Cysteine and methionine metabolism in unclassified Christensenellaceae-Catabacteriaceae (metagenomic species pangenome msp_0751)
Subsystem of Gut microbiome atlas model msp_0751, a genome-scale metabolic model of unclassified Christensenellaceae-Catabacteriaceae (metagenomic species pangenome msp_0751). It holds 15 reactions.
The model file names no subsystems; reactions are grouped by the subsystem or pathway that their identifiers have in BiGG, VMH, KEGG or MetaCyc, so a group may be only a fragment of its pathway.

1. ATP:L-methione S-adenosyltransferase (rxn00126), EC 2.5.1.6
   H2O + ATP + L-Methionine <=> Phosphate + PPi + S-Adenosyl-L-methionine  (cytosol)

2. S-Adenosyl-L-homocysteine homocysteinylribohydrolase (rxn00143), EC 3.2.2.9
   H2O + S-Adenosyl-homocysteine <=> Adenine + S-Ribosylhomocysteine  (cytosol)

3. serine O-acetyltransferase (rxn00423), EC 2.3.1.30
   Acetyl-CoA + L-Serine => CoA + O-Acetyl-L-serine  (cytosol)

4. O3-Acetyl-L-serine acetate-lyase (adding hydrogen sulfide) (rxn00649), EC 2.5.1.47, 2.5.1.65, 4.2.99.8
   H2S + O-Acetyl-L-serine => Acetate + H+ + L-Cysteine  (cytosol)

5. O-Acetyl-L-homoserine succinate-lyase (adding cysteine) (rxn02302), EC 2.5.1.49, 4.2.99.9
   L-Cysteine + O-Acetyl-L-homoserine <=> Acetate + Cystathionine  (cytosol)

6. L-Cysteine L-homocysteine-lyase (deaminating) (rxn00566), EC 4.1.99.1, 4.4.1.1, 4.4.1.8
   H2O + L-Cysteine => NH3 + Pyruvate + H2S  (cytosol)

7. L-Cystine Lysteine-lyase (deaminating) (rxn01735), EC 4.4.1.1, 4.4.1.8
   H2O + L-Cystine <=> NH3 + Pyruvate + Thiocysteine  (cytosol)

8. L-Cysteine:oxygen oxidoreductase (rxn00645), EC 1.13.11.20
   O2 + L-Cysteine => H+ + 3-Sulfinoalanine  (cytosol)

9. L-Cysteine:2-oxoglutarate aminotransferase (rxn00647), EC 2.6.1.3, 2.6.1.1
   2-Oxoglutarate + L-Cysteine <=> L-Glutamate + Mercaptopyruvate  (cytosol)

10. L-Cysteate:2-oxoglutarate aminotransferase (rxn01757), EC 2.6.1.1
   2-Oxoglutarate + L-Cysteate <=> L-Glutamate + 3-Sulfopyruvate  (cytosol)

11. 3-Sulfino-L-alanine:2-oxoglutarate aminotransferase (rxn01906), EC 2.6.1.1
   L-Glutamate + 3-Sulfinopyruvate => 2-Oxoglutarate + 3-Sulfinoalanine  (cytosol)

12. 3-Mercaptolactate:NAD+ oxidoreductase (rxn02228), EC 1.1.1.27
   NADH + H+ + Mercaptopyruvate => NAD + 3-Mercaptolactate  (cytosol)

13. L-Serine hydro-lyase (deaminating) (rxn00426), EC 4.3.1.17
   L-Serine <=> H2O + Dehydroalanine  (cytosol)

14. D-Cysteine sulfide-lyase (deaminating) (rxn01365), EC 4.4.1.15
   H2O + D-Cysteine => NH3 + Pyruvate + H2S  (cytosol)

15. L-cysteate bisulfite-lyase (deaminating) (rxn07450), EC 4.4.1.25
   H2O + L-Cysteate => NH3 + Pyruvate + Sulfite  (cytosol)